Phosphatidylinositol phosphate biosynthesis in Corynebacterium efficiens YS-314

Class: Phospholipid metabolism. Proteins placed by automatic annotation (unreviewed entries).

Member. Genes: Q8FPJ5
  1,2-di-(9Z-octadecenoyl)-sn-glycero-3-cytidine-5'-diphosphate + 1D-myo-inositol 3-phosphate = 1,2-di-(9Z-octadecenoyl)-sn-glycero-3-phospho-(1D-myo-inositol-3-phosphate) + CMP + H(+) [RHEA:61216]
  a CDP-1,2-diacyl-sn-glycerol + 1D-myo-inositol 3-phosphate = a 1,2-diacyl-sn-glycero-3-phospho-(1D-myo-inositol-3-phosphate) + CMP + H(+) [RHEA:60504]
